Tetrahydrofolate interconversion in Polaribacter atrinae

Class: One-carbon metabolism. Proteins placed by automatic annotation (unreviewed entries).

Member: glycine hydroxymethyltransferase (EC 2.1.2.1). Genes: glyA (LPB303_16780, A0A176SZ75)
  (6R)-5,10-methylene-5,6,7,8-tetrahydrofolate + glycine + H2O = (6S)-5,6,7,8-tetrahydrofolate + L-serine [RHEA:15481]
Member: methylenetetrahydrofolate reductase (NADH) (EC 1.5.1.54); methylenetetrahydrofolate reductase [NAD(P)H] (EC 1.5.1.20). Genes: LPB303_11515 (A0A176TB33)
  (6S)-5-methyl-5,6,7,8-tetrahydrofolate + NAD(+) = (6R)-5,10-methylene-5,6,7,8-tetrahydrofolate + NADH + H(+) [RHEA:19821]
Member: methylenetetrahydrofolate dehydrogenase (NADP(+)) (EC 1.5.1.5); methenyltetrahydrofolate cyclohydrolase (EC 3.5.4.9). Genes: folD (LPB303_09055, A0A176TCD1)
  (6R)-5,10-methylene-5,6,7,8-tetrahydrofolate + NADP(+) = (6R)-5,10-methenyltetrahydrofolate + NADPH [RHEA:22812]
  (6R)-5,10-methenyltetrahydrofolate + H2O = (6R)-10-formyltetrahydrofolate + H(+) [RHEA:23700]
